Pathway: Protein export - Mycoplasmopsis meleagridis
KEGG pathway mmel03060
Organism: Mycoplasmopsis meleagridis (Prokaryotes > Bacteria > Mycoplasmatota > Mycoplasmopsis)
Projected from a reference pathway through KEGG orthologs, so not all of it need apply to this organism.
Only part of this genome's gene assignments is listed here.
Class: Genetic Information Processing > Folding, sorting and degradation

Genes:
- secA (NCTC10153_00177): preprotein translocase subunit SecA [K03070; EC 7.4.2.8]
- secG (NCTC10153_00553): preprotein translocase subunit SecG [K03075]
- secY (NCTC10153_00154): preprotein translocase subunit SecY [K03076]
- lspA (NCTC10153_00379): signal peptidase II [K03101; EC 3.4.23.36]
- srp54 (NCTC10153_00497): signal recognition particle subunit SRP54 [K03106; EC 3.6.5.4]
- ftsY (NCTC10153_00457): fused signal recognition particle receptor [K03110]
- secDF (NCTC10153_00101): SecD/SecF fusion protein [K12257]
